Reversal of alkylation damage by DNA dioxygenases

Organism: Rattus norvegicus
Source: Reactome R-RNO-73943; GO: DNA alkylation repair (GO:0006307)

Inferred computationally, by protein orthology, from the curated human pathway; names of forms and residue numbers follow that pathway's proteins.

Parent pathway: DNA Damage Reversal

References, PMID: 12226667, 12486230, 15040447

Steps:

Reaction 1: RNA demethylases demethylate N6-methyladenosine RNA
Reaction: N6-methyladenosine + Fe2+ + 2OG → CO2 + adenosine + CH2O + SUCCA
Location: nucleoplasm
Catalysed by: RNA demethylases, oxidative RNA demethylase activity
Where:
  2OG = 2-oxoglutarate(2-)
  CH2O = formaldehyde
  SUCCA = succinate(2-)
  RNA demethylases = any of ALKBH5:Fe2+, FTO:Fe2+
  ALKBH5:Fe2+ = complex of Fe2+, ALKBH5
  FTO:Fe2+ = complex of FTO, Fe2+
References, PMID: 17496892, 22002720, 17434869, 20376003, 24778178, 24616105, 24627050, 26788058, 23177736

Participating genes (2): Alkbh5, Fto